4-aminobutanoate degradation in Eremothecium cymbalariae DBVPG#7215

Class: Amino-acid degradation. Proteins placed by automatic annotation (unreviewed entries).

Member: succinate-semialdehyde dehydrogenase (NAD(+)) (EC 1.2.1.24); succinate-semialdehyde dehydrogenase [NAD(P)(+)] (EC 1.2.1.16); succinate-semialdehyde dehydrogenase (NADP(+)) (EC 1.2.1.79). Genes: Ecym_5303 (I6NDC3)
  succinate semialdehyde + NAD(+) + H2O = succinate + NADH + 2 H(+) [RHEA:13217]
  succinate semialdehyde + NADP(+) + H2O = succinate + NADPH + 2 H(+) [RHEA:13213]
